One subsystem of 521392.9 (emmamglass/ProbioticsAndWomensHealth), a genome-scale metabolic model of Helcobacillus massiliensis: 7 reactions and 15 genes.
The model file names no subsystems; reactions are grouped by the subsystem or pathway that their identifiers have in BiGG, VMH, KEGG or MetaCyc, so a group may be only a fragment of its pathway.
The model names genes by KEGG entries, such as djj:COP05_00420. These are probably homologs, not this organism's own genes.

1. Hydrogen selenide:NADP+ oxidoreductase, EC 1.8.1.-, 1.8.1.9
   Selenite + 3 NADPH + 4 H+ ⇌ Selenide + 3 H2O + 3 NADP  (cytosol)
   Genes: djj:COP05_00420 or nad:NCTC11293_04798 or rop:ROP_71870

2. Selenide,Water Dikinase, EC 2.7.9.3
   H2O + ATP + Selenide ⇌ Selenophosphate + Phosphate + AMP + H+  (cytosol)
   Genes: tti:THITH_05430 or tsm:ASU32_06270

3. Selenocysteine synthase, EC 2.9.1.1
   L-Seryl-tRNA(Sec) + Selenophosphate ⇌ L-Selenocysteinyl-tRNA(Sec) + Phosphate + 2 H+  (cytosol)
   Genes: kod:HBK84_04145

4. methaneselenol:NADP+ oxidoreductase, EC 1.8.1.9
   Methylselenic acid + 2 NADPH + 3 H+ ⇌ Methaneselenol + 2 H2O + 2 NADP  (cytosol)
   Genes: djj:COP05_00420 or nad:NCTC11293_04798 or rop:ROP_71870

5. ATP:selenate adenylyltransferase, EC 2.7.7.4
   Selenate + ATP ⇌ Adenylylselenate + PPi  (cytosol)
   Genes: psim:KR76_22530 or pcay:FRD00_13355 or bbt:BBta_6984 or pmob:HG718_01310 or aol:S58_11700

6. Selenocystathionine L-homocysteine-lyase (deaminating), EC 4.4.1.8
   Selenocystathionine + H2O ⇌ NH3 + Pyruvate + Selenohomocysteine  (cytosol)
   Genes: fia:NA23_01565 or kse:Ksed_14610

7. 5-methyltetrahydropteroyltri-L-glutamate:L-selenohomocysteine Se-methyltransferase, EC 2.1.1.13, 2.1.1.14
   Selenohomocysteine + 5-Methyltetrahydropteroyltri-L-glutamate ⇌ Selenomethionine + Tetrahydropteroyltri-L-glutamate  (cytosol)
   Genes: gry:D7I44_01340 or brx:BH708_00615

Subsystem: Selenocompound metabolism